Pathway: Valine, leucine and isoleucine degradation - Polistes fuscatus (common paper wasp)
KEGG pathway pfuc00280
Organism: Polistes fuscatus (common paper wasp) (Eukaryotes > Animals > Insects > Hymenoptera)
Genes are placed on KEGG's reference pathway by orthology. The organism may not use every step.
Class: Metabolism > Amino acid metabolism

[Leucine degradation, leucine => acetoacetate + acetyl-CoA (module M00036, complete in this genome)]
1) L-Leucine <=> 4-Methyl-2-oxopentanoate. L-Leucine + 2-Oxoglutarate <=> 4-Methyl-2-oxopentanoate + L-Glutamate (R01090, EC 2.6.1.42). Catalysed by branched-chain amino acid aminotransferase: Bcat (122515221).
2) 4-Methyl-2-oxopentanoate + Enzyme N6-(lipoyl)lysine => [Dihydrolipoyllysine-residue (2-methylpropanoyl)transferase] S-(3-methylbutanoyl)dihydrolipoyllysine. 4-Methyl-2-oxopentanoate + Thiamin diphosphate <=> 3-Methyl-1-hydroxybutyl-ThPP + CO2 (R07601, EC 1.2.4.4). Catalysed by 2-oxoisovalerate dehydrogenase E1 component subunit alpha: BckdhA (122517662); 2-oxoisovalerate dehydrogenase E1 component subunit beta: BckdhB (122522480). Then: 3-Methyl-1-hydroxybutyl-ThPP + Enzyme N6-(lipoyl)lysine <=> [Dihydrolipoyllysine-residue (2-methylpropanoyl)transferase] S-(3-methylbutanoyl)dihydrolipoyllysine + Thiamin diphosphate (R07602, EC 1.2.4.4). Catalysed by 2-oxoisovalerate dehydrogenase E1 component subunit alpha: BckdhA; 2-oxoisovalerate dehydrogenase E1 component subunit beta: BckdhB.
3) [Dihydrolipoyllysine-residue (2-methylpropanoyl)transferase] S-(3-methylbutanoyl)dihydrolipoyllysine => 3-Methylbutanoyl-CoA + Enzyme N6-(dihydrolipoyl)lysine. 3-Methylbutanoyl-CoA + Enzyme N6-(dihydrolipoyl)lysine <=> CoA + [Dihydrolipoyllysine-residue (2-methylpropanoyl)transferase] S-(3-methylbutanoyl)dihydrolipoyllysine (R04097, EC 2.3.1.168). Catalysed by 2-oxoisovalerate dehydrogenase E2 component (dihydrolipoyl transacylase): Dbct (122513703).
4) Enzyme N6-(dihydrolipoyl)lysine => Enzyme N6-(lipoyl)lysine. Enzyme N6-(dihydrolipoyl)lysine + NAD+ <=> Enzyme N6-(lipoyl)lysine + NADH + H+ (R07618, EC 1.8.1.4). Catalysed by dihydrolipoyl dehydrogenase: 122515490.
5) From the product of step 3: 3-Methylbutanoyl-CoA => 3-Methylcrotonyl-CoA. 3-Methylbutanoyl-CoA + FAD <=> 3-Methylcrotonyl-CoA + FADH2 (R04095, EC 1.3.8.4, 1.3.8.7). Catalysed by acyl-CoA dehydrogenase: 122525581, 122525582; isovaleryl-CoA dehydrogenase: 122517958.
6) 3-Methylcrotonyl-CoA => 3-Methylglutaconyl-CoA. ATP + 3-Methylcrotonyl-CoA + HCO3- <=> ADP + Orthophosphate + 3-Methylglutaconyl-CoA (R04138, EC 6.4.1.4). Catalysed by 3-methylcrotonyl-CoA carboxylase alpha subunit: Mccc1 (122515145); 3-methylcrotonyl-CoA carboxylase beta subunit: Mccc2 (122516670).
7) 3-Methylglutaconyl-CoA <=> (S)-3-Hydroxy-3-methylglutaryl-CoA. (S)-3-Hydroxy-3-methylglutaryl-CoA <=> 3-Methylglutaconyl-CoA + H2O (R02085, EC 4.2.1.18). Catalysed by methylglutaconyl-CoA hydratase: 122514229.
8) (S)-3-Hydroxy-3-methylglutaryl-CoA => Acetoacetate. (S)-3-Hydroxy-3-methylglutaryl-CoA <=> Acetyl-CoA + Acetoacetate (R01360, EC 4.1.3.4). Catalysed by hydroxymethylglutaryl-CoA lyase: Hmgcl (122513285).

[Further reactions]
* 3-Methyl-2-oxobutanoic acid + Thiamin diphosphate => 2-Methyl-1-hydroxypropyl-ThPP. 3-Methyl-2-oxobutanoic acid + Thiamin diphosphate <=> 2-Methyl-1-hydroxypropyl-ThPP + CO2 (R07599, EC 1.2.4.4). Catalysed by 2-oxoisovalerate dehydrogenase E1 component subunit alpha: BckdhA; 2-oxoisovalerate dehydrogenase E1 component subunit beta: BckdhB.
* 2-Methyl-1-hydroxypropyl-ThPP + Enzyme N6-(lipoyl)lysine <=> [Dihydrolipoyllysine-residue (2-methylpropanoyl)transferase] S-(2-methylpropanoyl)dihydrolipoyllysine + Thiamin diphosphate (R07600, EC 1.2.4.4). Catalysed by 2-oxoisovalerate dehydrogenase E1 component subunit alpha: BckdhA; 2-oxoisovalerate dehydrogenase E1 component subunit beta: BckdhB.
* (S)-3-Methyl-2-oxopentanoic acid + Thiamin diphosphate => 2-Methyl-1-hydroxybutyl-ThPP. (S)-3-Methyl-2-oxopentanoic acid + Thiamin diphosphate <=> 2-Methyl-1-hydroxybutyl-ThPP + CO2 (R07603, EC 1.2.4.4). Catalysed by 2-oxoisovalerate dehydrogenase E1 component subunit alpha: BckdhA; 2-oxoisovalerate dehydrogenase E1 component subunit beta: BckdhB.
* Enzyme N6-(lipoyl)lysine + 2-Methyl-1-hydroxybutyl-ThPP => [Dihydrolipoyllysine-residue (2-methylpropanoyl)transferase] S-(2-methylbutanoyl)dihydrolipoyllysine + Thiamin diphosphate. 2-Methyl-1-hydroxybutyl-ThPP + Enzyme N6-(lipoyl)lysine <=> [Dihydrolipoyllysine-residue (2-methylpropanoyl)transferase] S-(2-methylbutanoyl)dihydrolipoyllysine + Thiamin diphosphate (R07604, EC 1.2.4.4). Catalysed by 2-oxoisovalerate dehydrogenase E1 component subunit alpha: BckdhA; 2-oxoisovalerate dehydrogenase E1 component subunit beta: BckdhB.
* [Dihydrolipoyllysine-residue (2-methylpropanoyl)transferase] S-(2-methylbutanoyl)dihydrolipoyllysine => (S)-2-Methylbutanoyl-CoA + Enzyme N6-(dihydrolipoyl)lysine. (S)-2-Methylbutanoyl-CoA + Enzyme N6-(dihydrolipoyl)lysine <=> CoA + [Dihydrolipoyllysine-residue (2-methylpropanoyl)transferase] S-(2-methylbutanoyl)dihydrolipoyllysine (R03174, EC 2.3.1.168). Catalysed by 2-oxoisovalerate dehydrogenase E2 component (dihydrolipoyl transacylase): Dbct.
* (S)-2-Methylbutanoyl-CoA => 2-Methylbut-2-enoyl-CoA. (S)-2-Methylbutanoyl-CoA + Acceptor <=> 2-Methylbut-2-enoyl-CoA + Reduced acceptor (R03172, EC 1.3.8.1, 1.3.8.5, 1.3.8.7). Catalysed by butyryl-CoA dehydrogenase: Arc42 (122523895); acyl-CoA dehydrogenase: 122525581, 122525582; short-chain 2-methylacyl-CoA dehydrogenase: 122515375.
* 2-Methylbut-2-enoyl-CoA => (2S,3S)-3-Hydroxy-2-methylbutanoyl-CoA. (2S,3S)-3-Hydroxy-2-methylbutanoyl-CoA <=> 2-Methylbut-2-enoyl-CoA + H2O (R04204, EC 4.2.1.17). Catalysed by enoyl-CoA hydratase: Echs1 (122526013); enoyl-CoA hydratase / long-chain 3-hydroxyacyl-CoA dehydrogenase: Mtpalpha (122516683).
* (2S,3S)-3-Hydroxy-2-methylbutanoyl-CoA <=> 2-Methylacetoacetyl-CoA. (2S,3S)-3-Hydroxy-2-methylbutanoyl-CoA + NAD+ <=> 2-Methylacetoacetyl-CoA + NADH + H+ (R04203, EC 1.1.1.178, 1.1.1.35). Catalysed by 3-hydroxyacyl-CoA dehydrogenase / 3-hydroxy-2-methylbutyryl-CoA dehydrogenase: 122524227, 122525451, 122525452.
* 2-Methylacetoacetyl-CoA => Propanoyl-CoA + Acetyl-CoA. Propanoyl-CoA + Acetyl-CoA <=> CoA + 2-Methylacetoacetyl-CoA (R00927, EC 2.3.1.16). Catalysed by acetyl-CoA acyltransferase 2: yip2 (122515080); acetyl-CoA acyltransferase: Mtpbeta (122518353).
* Acetyl-CoA <=> Acetoacetyl-CoA. 2 Acetyl-CoA <=> CoA + Acetoacetyl-CoA (R00238, EC 2.3.1.16, 2.3.1.9). Catalysed by acetyl-CoA C-acetyltransferase: Acat1 (122515736), Acat2 (122522330); acetyl-CoA acyltransferase 2: yip2; acetyl-CoA acyltransferase: Mtpbeta.
* Acetyl-CoA + Acetoacetyl-CoA => (S)-3-Hydroxy-3-methylglutaryl-CoA. (S)-3-Hydroxy-3-methylglutaryl-CoA + CoA <=> Acetyl-CoA + H2O + Acetoacetyl-CoA (R01978, EC 2.3.3.10). Catalysed by hydroxymethylglutaryl-CoA synthase: Hmgs (122516750).
* [Dihydrolipoyllysine-residue (2-methylpropanoyl)transferase] S-(2-methylpropanoyl)dihydrolipoyllysine => 2-Methylpropanoyl-CoA + Enzyme N6-(dihydrolipoyl)lysine. 2-Methylpropanoyl-CoA + Enzyme N6-(dihydrolipoyl)lysine <=> CoA + [Dihydrolipoyllysine-residue (2-methylpropanoyl)transferase] S-(2-methylpropanoyl)dihydrolipoyllysine (R02662, EC 2.3.1.168). Catalysed by 2-oxoisovalerate dehydrogenase E2 component (dihydrolipoyl transacylase): Dbct.
* 2-Methylpropanoyl-CoA => 2-Methylprop-2-enoyl-CoA. 2-Methylpropanoyl-CoA + Acceptor <=> 2-Methylprop-2-enoyl-CoA + Reduced acceptor (R02661, EC 1.3.8.1, 1.3.8.5, 1.3.8.7). Catalysed by butyryl-CoA dehydrogenase: Arc42; acyl-CoA dehydrogenase: 122525581, 122525582; short-chain 2-methylacyl-CoA dehydrogenase: 122515375.
* 2-Methylprop-2-enoyl-CoA => (S)-3-Hydroxyisobutyryl-CoA. 2-Methylprop-2-enoyl-CoA + H2O <=> (S)-3-Hydroxyisobutyryl-CoA (R04224, EC 4.2.1.17). Catalysed by enoyl-CoA hydratase: Echs1; enoyl-CoA hydratase / long-chain 3-hydroxyacyl-CoA dehydrogenase: Mtpalpha.
* (S)-3-Hydroxyisobutyryl-CoA => (S)-3-Hydroxyisobutyrate. (S)-3-Hydroxyisobutyryl-CoA + H2O <=> CoA + (S)-3-Hydroxyisobutyrate (R05064, EC 3.1.2.4). Catalysed by 3-hydroxyisobutyryl-CoA hydrolase: 122514036, 122514481.
* (S)-3-Hydroxyisobutyrate <=> (S)-Methylmalonate semialdehyde. (S)-3-Hydroxyisobutyrate + NAD+ <=> (S)-Methylmalonate semialdehyde + NADH + H+ (R05066, EC 1.1.1.31). Catalysed by 3-hydroxyisobutyrate/3-hydroxypropionate dehydrogenase: 122525031.
* (S)-Methylmalonate semialdehyde => Methylmalonate. (S)-Methylmalonate semialdehyde + NAD+ + H2O <=> Methylmalonate + NADH + H+ (R03869, EC 1.2.1.3). Catalysed by aldehyde dehydrogenase (NAD+): 122516058, Aldh (122521946); aldehyde dehydrogenase family 7 member A1: Aldh7A1 (122519710).
* 3-Methylcrotonyl-CoA <=> 3-Hydroxyisovaleryl-CoA. 3-Hydroxyisovaleryl-CoA <=> 3-Methylcrotonyl-CoA + H2O (R04137, EC 4.2.1.17). Catalysed by enoyl-CoA hydratase: Echs1; enoyl-CoA hydratase / long-chain 3-hydroxyacyl-CoA dehydrogenase: Mtpalpha.
* Acetoacetate <=> Acetoacetyl-CoA. Succinyl-CoA + Acetoacetate <=> Succinate + Acetoacetyl-CoA (R00410, EC 2.8.3.5). Catalysed by 3-oxoacid CoA-transferase: SCOT (122517820).
* L-Valine <=> 3-Methyl-2-oxobutanoic acid. L-Valine + 2-Oxoglutarate <=> 3-Methyl-2-oxobutanoic acid + L-Glutamate (R01214, EC 2.6.1.42). Catalysed by branched-chain amino acid aminotransferase: Bcat.
* (R)-3-Amino-2-methylpropanoate <=> 2-Methyl-3-oxopropanoate. (R)-3-Amino-2-methylpropanoate + Pyruvate <=> 2-Methyl-3-oxopropanoate + L-Alanine (R02050, EC 2.6.1.40). Catalysed by alanine-glyoxylate transaminase / (R)-3-amino-2-methylpropionate-pyruvate transaminase: 122515301.
* 2-Methyl-3-oxopropanoate => Propanoyl-CoA. 2-Methyl-3-oxopropanoate + CoA + NAD+ <=> Propanoyl-CoA + CO2 + NADH + H+ (R00922, EC 1.2.1.27). Catalysed by malonate-semialdehyde dehydrogenase (acetylating) / methylmalonate-semialdehyde dehydrogenase: 122520052.
* L-Isoleucine <=> (S)-3-Methyl-2-oxopentanoic acid. L-Isoleucine + 2-Oxoglutarate <=> (S)-3-Methyl-2-oxopentanoic acid + L-Glutamate (R02199, EC 2.6.1.42). Catalysed by branched-chain amino acid aminotransferase: Bcat.
* L-3-Aminoisobutanoate <=> (S)-Methylmalonate semialdehyde. L-3-Aminoisobutanoate + 2-Oxoglutarate <=> (S)-Methylmalonate semialdehyde + L-Glutamate (R04188, EC 2.6.1.22). Catalysed by 4-aminobutyrate aminotransferase / (S)-3-amino-2-methylpropionate transaminase: Gabat (122526063).

[Modules complete in this genome]
* Leucine degradation, leucine => acetoacetate + acetyl-CoA (M00036)
